AGORA2 Hafnia paralvei FDAARGOS 158: Cholesterol metabolism
Organism: Hafnia paralvei FDAARGOS 158
4 reactions and 3 genes.
Reactions are grouped by the subsystem they have in other AGORA2 strains.

1. Dimethylallyltranstransferase, EC 2.5.1.1
   Dimethylallyl diphosphate + Isopentenyl diphosphate → Geranyl diphosphate + Diphosphate  (cytoplasm)
   Genes: unknown gene and Hafnia_paralvei_FDAARGOS_158__.RAST.CDS.425 and unknown gene and Hafnia_paralvei_FDAARGOS_158__.RAST.CDS.2011
   Rhea 22411; KEGG R01658; MetaNetX MNXR97512

2. Geranyltranstransferase, EC 2.5.1.10
   Geranyl diphosphate + Isopentenyl diphosphate → Farnesyl diphosphate + Diphosphate  (cytoplasm)
   Genes: Hafnia_paralvei_FDAARGOS_158__.RAST.CDS.425 and unknown genes and Hafnia_paralvei_FDAARGOS_158__.RAST.CDS.2011
   Rhea 19364; KEGG R02003; MetaNetX MNXR99634

3. Farnesyltranstransferase, EC 2.5.1.29
   Farnesyl diphosphate + Isopentenyl diphosphate → 2-trans,6-trans,10-trans-geranylgeranyl diphosphate(3-) + Diphosphate  (cytoplasm)
   Genes: Hafnia_paralvei_FDAARGOS_158__.RAST.CDS.425
   MetaNetX MNXR55435

4. Farnesyltranstransferase (Trans, Trans, Cis-Geranylgeranyl Diphosphate-Generating), EC 2.5.1.-
   Farnesyl diphosphate + Isopentenyl diphosphate → Diphosphate + trans,trans,cis-Geranylgeranyl diphosphate  (cytoplasm)
   Genes: Hafnia_paralvei_FDAARGOS_158__.RAST.CDS.1804
   MetaNetX MNXR99666

Genes: Hafnia_paralvei_FDAARGOS_158__.RAST.CDS.425, Hafnia_paralvei_FDAARGOS_158__.RAST.CDS.2011, Hafnia_paralvei_FDAARGOS_158__.RAST.CDS.1804